# Fructose and mannose metabolism - Heliomicrobium modesticaldum
KEGG pathway hmo00051
Organism: Heliomicrobium modesticaldum (Prokaryotes > Bacteria > Clostridia > Heliomicrobium)
Genes are placed on KEGG's reference pathway by orthology. The organism may not use every step.
Class: Metabolism > Carbohydrate metabolism

## GDP-Man biosynthesis, Man => GDP-Man (module M01015, complete in this genome)
Step 1: D-Mannose => D-Mannose 6-phosphate. ATP + D-Mannose <=> ADP + D-Mannose 6-phosphate (R01326, EC 2.7.1.1). Catalysed by hexokinase: HM1_0763.
Step 2: D-Mannose 6-phosphate <=> D-Mannose 1-phosphate (R01818, EC 5.4.2.8). Catalysed by phosphomannomutase: HM1_1241.
Step 3: D-Mannose 1-phosphate => GDP-mannose. GTP + D-Mannose 1-phosphate <=> Diphosphate + GDP-mannose (R00885, EC 2.7.7.13). Catalysed by mannose-1-phosphate guanylyltransferase: HM1_3137; mannose-1-phosphate guanylyltransferase / mannose-6-phosphate isomerase: algA (HM1_1237).

## Further reactions
- D-Fructose 6-phosphate <=> D-Mannose 6-phosphate. D-Mannose 6-phosphate <=> D-Fructose 6-phosphate (R00772, EC 5.3.1.8). Catalysed by mannose-1-phosphate guanylyltransferase / mannose-6-phosphate isomerase: algA.
- GDP-4-dehydro-6-deoxy-D-mannose => GDP-L-fucose. GDP-L-fucose + NADP+ <=> GDP-4-dehydro-6-deoxy-D-mannose + NADPH + H+ (R05692, EC 1.1.1.271). Catalysed by GDP-L-fucose synthase: HM1_1141.
- D-Fructose => D-Fructose 6-phosphate. ATP + D-Fructose <=> ADP + D-Fructose 6-phosphate (R00760, EC 2.7.1.1). Catalysed by hexokinase: HM1_0763.
- D-Fructose 6-phosphate => D-Fructose 1,6-bisphosphate. ATP + D-Fructose 6-phosphate <=> ADP + D-Fructose 1,6-bisphosphate (R00756, EC 2.7.1.11). Catalysed by 6-phosphofructokinase 1: pfkA (HM1_0078); ATP-dependent phosphofructokinase / diphosphate-dependent phosphofructokinase: pfk (HM1_0103).
- D-Fructose 1,6-bisphosphate => D-Fructose 6-phosphate. D-Fructose 1,6-bisphosphate + H2O <=> D-Fructose 6-phosphate + Orthophosphate (R00762, EC 3.1.3.11). Catalysed by fructose-1,6-bisphosphatase II: glpX (HM1_1078).
- D-Fructose 6-phosphate <=> D-Fructose 1,6-bisphosphate. Diphosphate + D-Fructose 6-phosphate <=> Orthophosphate + D-Fructose 1,6-bisphosphate (R00764, EC 2.7.1.90). Catalysed by ATP-dependent phosphofructokinase / diphosphate-dependent phosphofructokinase: pfk.
- D-Fructose 1,6-bisphosphate <=> D-Glyceraldehyde 3-phosphate. D-Fructose 1,6-bisphosphate <=> Glycerone phosphate + D-Glyceraldehyde 3-phosphate (R01068, EC 4.1.2.13). Catalysed by fructose-bisphosphate aldolase, class II: fbaA (HM1_1076); fructose-bisphosphate aldolase / 2-amino-3,7-dideoxy-D-threo-hept-6-ulosonate synthase: HM1_1787.
- D-Glyceraldehyde 3-phosphate <=> Glycerone phosphate (R01015, EC 5.3.1.1). Catalysed by triosephosphate isomerase (TIM): tpiA (HM1_1313), tpiA (HM1_1604).
- D-Fructose 1-phosphate <=> Glycerone phosphate + D-Glyceraldehyde (R02568, EC 4.1.2.13). Catalysed by fructose-bisphosphate aldolase, class II: fbaA; fructose-bisphosphate aldolase / 2-amino-3,7-dideoxy-D-threo-hept-6-ulosonate synthase: HM1_1787.
- L-Fuculose 1-phosphate => (S)-Lactaldehyde + Glycerone phosphate. L-Fuculose 1-phosphate <=> Glycerone phosphate + (S)-Lactaldehyde (R02262, EC 4.1.2.17). Catalysed by L-fuculose-phosphate aldolase: araD (HM1_1725).
- D-Allose 6-phosphate <=> D-Allulose 6-phosphate (R09030, EC 5.3.1.6). Catalysed by ribose 5-phosphate isomerase B: rpiB (HM1_1088).

## Modules complete in this genome
- GDP-Man biosynthesis, Man => GDP-Man (M01015)
- GDP-Man biosynthesis, Fru-6P => GDP-Man (M01000)
